# Ether lipid metabolism - Halobacteriovorax sp. BALOs_7
KEGG pathway hax00565
Organism: Halobacteriovorax sp. BALOs_7 (Prokaryotes > Bacteria > Bdellovibrionota > Halobacteriovorax)
The steps and any description are KEGG's general ones. This genome's genes are matched to them by orthology.
Class: Metabolism > Lipid metabolism

Reactions:
  O-1-Alk-1-enyl-2-acyl-sn-glycero-3-phosphoethanolamine => 1-(1-Alkenyl)-sn-glycero-3-phosphoethanolamine. O-1-Alk-1-enyl-2-acyl-sn-glycero-3-phosphoethanolamine + H2O <=> 1-(1-Alkenyl)-sn-glycero-3-phosphoethanolamine + Carboxylate (R07379, EC 3.1.1.4). Catalysed by phospholipase A1/A2: pldA (BALOs_0071).
  1-Radyl-2-acyl-sn-glycero-3-phosphocholine => 1-Organyl-2-lyso-sn-glycero-3-phosphocholine. 1-Radyl-2-acyl-sn-glycero-3-phosphocholine + H2O <=> 1-Organyl-2-lyso-sn-glycero-3-phosphocholine + Carboxylate (R07387, EC 3.1.1.4). Catalysed by phospholipase A1/A2: pldA.
